Organism: Rosa chinensis. Proteins placed by automatic annotation (unreviewed entries).

Sub-pathway: 2-amino-4-hydroxy-6-hydroxymethyl-7,8-dihydropteridine diphosphate from 7,8-dihydroneopterin triphosphate
Step 3 of 4: dihydroneopterin aldolase (EC 4.1.2.25). Genes: RchiOBHm_Chr3g0476591 (A0A2P6RCN6)
  7,8-dihydroneopterin = 6-hydroxymethyl-7,8-dihydropterin + glycolaldehyde [RHEA:10540]

Sub-pathway: 4-aminobenzoate from chorismate
Step 1 of 2: aminodeoxychorismate synthase (EC 2.6.1.85). Genes: RchiOBHm_Chr1g0363521 (A0A2P6SJI4)
  chorismate + L-glutamine = 4-amino-4-deoxychorismate + L-glutamate [RHEA:11672]

Sub-pathway: 7,8-dihydrofolate from 2-amino-4-hydroxy-6-hydroxymethyl-7,8-dihydropteridine diphosphate and 4-aminobenzoate
Step 1 of 2: dihydropteroate synthase (EC 2.5.1.15); 2-amino-4-hydroxy-6-hydroxymethyldihydropteridine diphosphokinase (EC 2.7.6.3). Genes: RchiOBHm_Chr7g0212391 (A0A2P6PAP9)
  (7,8-dihydropterin-6-yl)methyl diphosphate + 4-aminobenzoate = 7,8-dihydropteroate + diphosphate [RHEA:19949]
  6-hydroxymethyl-7,8-dihydropterin + ATP = (7,8-dihydropterin-6-yl)methyl diphosphate + AMP + H(+) [RHEA:11412]

Sub-pathway: 5,6,7,8-tetrahydrofolate from 7,8-dihydrofolate
Step 1 of 1: dihydrofolate reductase (EC 1.5.1.3); thymidylate synthase (EC 2.1.1.45). Genes: RchiOBHm_Chr6g0265641 (A0A2P6PPF9)
  (6S)-5,6,7,8-tetrahydrofolate + NADP(+) = 7,8-dihydrofolate + NADPH + H(+) [RHEA:15009]
  dUMP + (6R)-5,10-methylene-5,6,7,8-tetrahydrofolate = 7,8-dihydrofolate + dTMP [RHEA:12104]

Not placed at a step:
Other members. Genes: RchiOBHm_Chr2g0139531 (A0A2P6RX52)

Pathway: tetrahydrofolate biosynthesis (cofactor biosynthesis) in Rosa chinensis.
